Protein biosynthesis > translation initiation > Pre-Initiation Complex (PIC) module > eIF2 Met-tRNA binding factor activity > eIF2-GDP recycling complex (eIF2B) > component eIF2B-gamma
Avicennia marina, MapMan bin assignment (PLAZA 5.0)

Identifier: 17.4.1.2.3.3
Parent bin: Protein biosynthesis > translation initiation > Pre-Initiation Complex (PIC) module > eIF2 Met-tRNA binding factor activity > eIF2-GDP recycling complex (eIF2B)

Genes assigned to this bin (1):
- MSTRG.21320
